# Glycosphingolipid biosynthesis - lacto and neolacto series - Hirundo rustica (Barn swallow)
KEGG pathway hrt00601
Organism: Hirundo rustica (Barn swallow) (Eukaryotes > Animals > Birds > Passeriformes)
Genes are placed on KEGG's reference pathway by orthology. The organism may not use every step.
Class: Metabolism > Glycan biosynthesis and metabolism

Glycosphingolipid biosynthesis, lacto-series, LacCer => Lc4Cer (module M00070, complete in this genome):
1. Lactosylceramide => Lc3Cer. UDP-N-acetyl-D-glucosamine + Lactosylceramide <=> UDP + Lc3Cer (R05971, EC 2.4.1.206). Catalysed by beta-1,3-N-acetylglucosaminyltransferase 5: B3GNT5 (120756999).
2. Lc3Cer => Lc4Cer. UDP-D-galactose + Lc3Cer <=> UDP + Lc4Cer (R06006, EC 2.4.1.86). Catalysed by beta-1,3-galactosyltransferase 5: B3GALT5 (120749415); beta-1,3-galactosyltransferase 1: B3GALT1 (120755322).

Further reactions:
* Lc3Cer => Paragloboside. UDP-D-galactose + Lc3Cer <=> UDP + Paragloboside (R05977, EC 2.4.1.275, 2.4.1.-). Catalysed by beta-1,4-galactosyltransferase 1: B4GALT1 (120765371); beta-1,4-galactosyltransferase 2: B4GALT2 (120756303); beta-1,4-galactosyltransferase 3: B4GALT3 (120748334), 120749551; beta-1,4-galactosyltransferase 4: B4GALT4 (120749274).
* Lc4Cer => 3'-isoLM1. CMP-N-acetylneuraminate + Lc4Cer <=> CMP + 3'-isoLM1 (R06153, EC 2.4.3.6). Catalysed by N-acetyllactosaminide alpha-2,3-sialyltransferase (sialyltransferase 6): ST3GAL3 (120756304); beta-galactoside alpha-2,3-sialyltransferase (sialyltransferase 4C): ST3GAL4 (120762529).
* 3'-isoLM1 => Fuc-3'-isoLM1. GDP-L-fucose + 3'-isoLM1 <=> GDP + Fuc-3'-isoLM1 (R06165, EC 2.4.1.65). Catalysed by galactoside 3(4)-fucosyltransferase 3: 120763300.
* Lc4Cer => Fuc-Lc4Cer. GDP-L-fucose + Lc4Cer <=> GDP + Fuc-Lc4Cer (R06155, EC 2.4.1.65). Catalysed by galactoside 3(4)-fucosyltransferase 3: 120763300.
* IV2Fuc-Lc4Cer => IV2Fuc,III4Fuc-Lc4Cer. GDP-L-fucose + IV2Fuc-Lc4Cer <=> GDP + IV2Fuc,III4Fuc-Lc4Cer (R06163, EC 2.4.1.65). Catalysed by galactoside 3(4)-fucosyltransferase 3: 120763300.
* IV2Fuc-Lc4Cer => Type IA glycolipid. UDP-N-acetyl-D-galactosamine + IV2Fuc-Lc4Cer <=> UDP + Type IA glycolipid (R06167, EC 2.4.1.40). Catalysed by histo-blood group ABO system transferase: 120763820.
* Type IA glycolipid => ALeb glycolipid. GDP-L-fucose + Type IA glycolipid <=> GDP + ALeb glycolipid (R06162, EC 2.4.1.65). Catalysed by galactoside 3(4)-fucosyltransferase 3: 120763300.
* IV2Fuc-Lc4Cer => Type IB glycolipid. UDP-D-galactose + IV2Fuc-Lc4Cer <=> UDP + Type IB glycolipid (R06168, EC 2.4.1.37). Catalysed by histo-blood group ABO system transferase: 120763820.
* Type IB glycolipid => BLeb glycolipid. GDP-L-fucose + Type IB glycolipid <=> GDP + BLeb glycolipid (R06164, EC 2.4.1.65). Catalysed by galactoside 3(4)-fucosyltransferase 3: 120763300.
* Paragloboside => nLc5Cer. UDP-N-acetyl-D-glucosamine + Paragloboside <=> UDP + nLc5Cer (R05975, EC 2.4.1.149). Catalysed by N-acetyllactosaminide beta-1,3-N-acetylglucosaminyltransferase: B3GNT2 (120750877).
* nLc5Cer => nLc6Cer. UDP-D-galactose + nLc5Cer <=> UDP + nLc6Cer (R06033, EC 2.4.1.-). Catalysed by beta-1,4-galactosyltransferase 1: B4GALT1; beta-1,4-galactosyltransferase 3: B4GALT3, 120749551; beta-1,4-galactosyltransferase 4: B4GALT4.
* nLc6Cer => nLc7Cer. UDP-N-acetyl-D-glucosamine + nLc6Cer <=> UDP + nLc7Cer (R05974, EC 2.4.1.149). Catalysed by N-acetyllactosaminide beta-1,3-N-acetylglucosaminyltransferase: B3GNT2.
* VI2Fuc-nLc6 => (Gal)3 (Glc)1 (GlcNAc)2 (LFuc)2 (Cer)1. GDP-L-fucose + VI2Fuc-nLc6 <=> GDP + G00081 (R06076, EC 2.4.1.152, 2.4.1.65). Catalysed by galactoside 3(4)-fucosyltransferase 3: 120763300; 4-galactosyl-N-acetylglucosaminide 3-alpha-L-fucosyltransferase: FUT9 (120750153); galactoside alpha-1,3-fucosyltransferase 4: FUT4 (120748613).
* (Gal)3 (Glc)1 (GlcNAc)2 (LFuc)2 (Cer)1 => Trifucosyl Lewis y. GDP-L-fucose + G00081 <=> GDP + Trifucosyl Lewis y (R06227, EC 2.4.1.152, 2.4.1.65, 2.4.1.-). Catalysed by galactoside 3(4)-fucosyltransferase 3: 120763300; 4-galactosyl-N-acetylglucosaminide 3-alpha-L-fucosyltransferase: FUT9; galactoside alpha-1,3-fucosyltransferase 4: FUT4.
* VI2Fuc-nLc6 => (Gal)4 (Glc)1 (GlcNAc)2 (LFuc)1 (Cer)1. UDP-D-galactose + VI2Fuc-nLc6 <=> UDP + G00083 (R06190, EC 2.4.1.37). Catalysed by histo-blood group ABO system transferase: 120763820.
* VI2Fuc-nLc6 => (Gal)3 (GalNAc)1 (Glc)1 (GlcNAc)2 (LFuc)1 (Cer)1. UDP-N-acetyl-D-galactosamine + VI2Fuc-nLc6 <=> UDP + G00072 (R06193, EC 2.4.1.40). Catalysed by histo-blood group ABO system transferase: 120763820.
* nLc6Cer => VI3NeuAc-nLc6Cer. CMP-N-acetylneuraminate + nLc6Cer <=> CMP + VI3NeuAc-nLc6Cer (R06037, EC 2.4.3.6). Catalysed by N-acetyllactosaminide alpha-2,3-sialyltransferase (sialyltransferase 10): ST3GAL6 (120748496).
* nLc6Cer => V3Fuc-nLc6Cer. GDP-L-fucose + nLc6Cer <=> GDP + V3Fuc-nLc6Cer (R06038, EC 2.4.1.152, 2.4.1.65, 2.4.1.-). Catalysed by galactoside 3(4)-fucosyltransferase 3: 120763300; 4-galactosyl-N-acetylglucosaminide 3-alpha-L-fucosyltransferase: FUT9; galactoside alpha-1,3-fucosyltransferase 4: FUT4.
* V3Fuc-nLc6Cer => V3Fuc,III3Fuc-nLc6Cer. GDP-L-fucose + V3Fuc-nLc6Cer <=> GDP + V3Fuc,III3Fuc-nLc6Cer (R06221, EC 2.4.1.152, 2.4.1.65, 2.4.1.-). Catalysed by galactoside 3(4)-fucosyltransferase 3: 120763300; 4-galactosyl-N-acetylglucosaminide 3-alpha-L-fucosyltransferase: FUT9; galactoside alpha-1,3-fucosyltransferase 4: FUT4.
* nLc6Cer => (Gal)3 (Glc)1 (GlcNAc)3 (Cer)1. UDP-N-acetyl-D-glucosamine + nLc6Cer <=> UDP + G00077 (R06189, EC 2.4.1.150). Catalysed by N-acetyllactosaminide beta-1,6-N-acetylglucosaminyltransferase: GCNT2 (120748899).
* nLc6Cer => III3Fuc-nLc6Cer. GDP-L-fucose + nLc6Cer <=> GDP + III3Fuc-nLc6Cer (R06230, EC 2.4.1.152, 2.4.1.65, 2.4.1.-). Catalysed by galactoside 3(4)-fucosyltransferase 3: 120763300; 4-galactosyl-N-acetylglucosaminide 3-alpha-L-fucosyltransferase: FUT9; galactoside alpha-1,3-fucosyltransferase 4: FUT4.
* Type II B antigen => III3,IV2Fuca,IV3Gala-nLc4-Cer. Type II B antigen + GDP-L-fucose <=> III3,IV2Fuca,IV3Gala-nLc4-Cer + GDP (R13174, EC 2.4.1.65). Catalysed by galactoside 3(4)-fucosyltransferase 3: 120763300.
* IV2Fuc-nLc4Cer => Type II B antigen. UDP-D-galactose + IV2Fuc-nLc4Cer <=> UDP + Type II B antigen (R06029, EC 2.4.1.37). Catalysed by histo-blood group ABO system transferase: 120763820.
* IV2Fuc-nLc4Cer => III3,IV2Fuc-nLc4Cer. GDP-L-fucose + IV2Fuc-nLc4Cer <=> GDP + III3,IV2Fuc-nLc4Cer (R06095, EC 2.4.1.152, 2.4.1.65, 2.4.1.-). Catalysed by galactoside 3(4)-fucosyltransferase 3: 120763300; 4-galactosyl-N-acetylglucosaminide 3-alpha-L-fucosyltransferase: FUT9; galactoside alpha-1,3-fucosyltransferase 4: FUT4.
* IV2Fuc-nLc4Cer => Type II A antigen. UDP-N-acetyl-D-galactosamine + IV2Fuc-nLc4Cer <=> UDP + Type II A antigen (R06187, EC 2.4.1.40). Catalysed by histo-blood group ABO system transferase: 120763820.
* Type II A antigen => III3,IV2Fuca,IV3GalNAca-nLc4-Cer. Type II A antigen + GDP-L-fucose <=> III3,IV2Fuca,IV3GalNAca-nLc4-Cer + GDP (R13173, EC 2.4.1.65). Catalysed by galactoside 3(4)-fucosyltransferase 3: 120763300.
* Paragloboside => III3Fuc-nLc4Cer. GDP-L-fucose + Paragloboside <=> GDP + III3Fuc-nLc4Cer (R06025, EC 2.4.1.152, 2.4.1.65, 2.4.1.-). Catalysed by galactoside 3(4)-fucosyltransferase 3: 120763300; 4-galactosyl-N-acetylglucosaminide 3-alpha-L-fucosyltransferase: FUT9; galactoside alpha-1,3-fucosyltransferase 4: FUT4.
* Paragloboside => Sialyl-3-paragloboside. CMP-N-acetylneuraminate + Paragloboside <=> CMP + Sialyl-3-paragloboside (R06026, EC 2.4.3.6). Catalysed by N-acetyllactosaminide alpha-2,3-sialyltransferase (sialyltransferase 10): ST3GAL6.
* Sialyl-3-paragloboside => 3',8'-LD1. CMP-N-acetylneuraminate + Sialyl-3-paragloboside <=> CMP + 3',8'-LD1 (R06032, EC 2.4.3.8). Catalysed by alpha-N-acetylneuraminate alpha-2,8-sialyltransferase (sialyltransferase 8A): ST8SIA1 (120751890).
* Sialyl-3-paragloboside => IV3NeuAc,III3Fuc-nLc4Cer. GDP-L-fucose + Sialyl-3-paragloboside <=> GDP + IV3NeuAc,III3Fuc-nLc4Cer (R06075, EC 2.4.1.65, 2.4.1.-). Catalysed by galactoside 3(4)-fucosyltransferase 3: 120763300; galactoside alpha-1,3-fucosyltransferase 4: FUT4; galactoside alpha-1,3-fucosyltransferase 7: FUT7 (120761798).
* Paragloboside => PX2. UDP-N-acetyl-D-galactosamine + Paragloboside <=> UDP + PX2 (R11378, EC 2.4.1.79). Catalysed by galactosylgalactosylglucosylceramide beta-D-acetylgalactosaminyltransferase: B3GALNT1 (120757091).
* Type IIIH glycolipid => Type IIIA glycolipid. UDP-N-acetyl-D-galactosamine + Type IIIH glycolipid <=> UDP + Type IIIA glycolipid (R06197, EC 2.4.1.40). Catalysed by histo-blood group ABO system transferase: 120763820.
* nLc8Cer => (Gal)4 (Glc)1 (GlcNAc)3 (LFuc)1 (Cer)1. GDP-L-fucose + nLc8Cer <=> GDP + G00084 (R06039, EC 2.4.1.152, 2.4.1.65, 2.4.1.-). Catalysed by galactoside 3(4)-fucosyltransferase 3: 120763300; 4-galactosyl-N-acetylglucosaminide 3-alpha-L-fucosyltransferase: FUT9; galactoside alpha-1,3-fucosyltransferase 4: FUT4.
* (Gal)4 (Glc)1 (GlcNAc)3 (LFuc)1 (Cer)1 => (Gal)4 (Glc)1 (GlcNAc)3 (LFuc)2 (Cer)1. GDP-L-fucose + G00084 <=> GDP + G00085 (R06222, EC 2.4.1.152, 2.4.1.65, 2.4.1.-). Catalysed by galactoside 3(4)-fucosyltransferase 3: 120763300; 4-galactosyl-N-acetylglucosaminide 3-alpha-L-fucosyltransferase: FUT9; galactoside alpha-1,3-fucosyltransferase 4: FUT4.
* (Gal)4 (Glc)1 (GlcNAc)3 (LFuc)2 (Cer)1 => (Gal)4 (Glc)1 (GlcNAc)3 (LFuc)3 (Cer)1. GDP-L-fucose + G00085 <=> GDP + G00086 (R06224, EC 2.4.1.152, 2.4.1.65, 2.4.1.-). Catalysed by galactoside 3(4)-fucosyltransferase 3: 120763300; 4-galactosyl-N-acetylglucosaminide 3-alpha-L-fucosyltransferase: FUT9; galactoside alpha-1,3-fucosyltransferase 4: FUT4.
* (Gal)4 (GalNAc)1 (Glc)1 (GlcNAc)2 (LFuc)2 (Cer)1 => Type IIIAb. UDP-N-acetyl-D-galactosamine + G00074 <=> UDP + Type IIIAb (R06191, EC 2.4.1.40). Catalysed by histo-blood group ABO system transferase: 120763820.

Modules complete in this genome:
* Glycosphingolipid biosynthesis, lacto-series, LacCer => Lc4Cer (M00070)
* Glycosphingolipid biosynthesis, neolacto-series, LacCer => nLc4Cer (M00071)
